Organism: Prosthecobacter fusiformis. Proteins placed by automatic annotation (unreviewed entries).

Other members. Genes: EI77_00874 (A0A4R7SRH0)

Pathway: osmoregulated periplasmic glucan (OPG) biosynthesis (glycan metabolism) in Prosthecobacter fusiformis.
